Coenzyme metabolism > thiamine pyrophosphate biosynthesis
Salvia bowleyana, MapMan bin assignment (PLAZA 5.0)

Identifier: 7.2
Parent bin: Coenzyme metabolism
Child terms with annotated genes: Coenzyme metabolism > thiamine pyrophosphate biosynthesis > hydroxymethylpyrimidine diphosphate biosynthesis (5); Coenzyme metabolism > thiamine pyrophosphate biosynthesis > thiazole biosynthesis (1); Coenzyme metabolism > thiamine pyrophosphate biosynthesis > thiamine diphosphokinase (1)

Coenzyme metabolism > thiamine pyrophosphate biosynthesis > hydroxymethylpyrimidine diphosphate biosynthesis (5):
SalBow1G0650 SalBow1G8628 SalBow2G2183 SalBow6G3005 SalBow8G1128

Coenzyme metabolism > thiamine pyrophosphate biosynthesis > thiazole biosynthesis (1):
SalBow8G1876

Coenzyme metabolism > thiamine pyrophosphate biosynthesis > thiamine diphosphokinase (1):
SalBow3G3296
